Pathway: Ubiquinone and other terpenoid-quinone biosynthesis - Gordonia alkanivorans
KEGG pathway gav00130
Organism: Gordonia alkanivorans (Prokaryotes > Bacteria > Actinomycetota > Gordonia)
Genes are placed on KEGG's reference pathway by orthology. The organism may not use every step.
Class: Metabolism > Metabolism of cofactors and vitamins

[Menaquinone biosynthesis, chorismate (+ polyprenyl-PP) => menaquinol (module M00116, partly present)]
Step 1: Chorismate <=> Isochorismate (R01717, EC 5.4.4.2). Catalysed by isochorismate synthase: C5O27_07895.
Step 2: Isochorismate => 2-Succinyl-5-enolpyruvyl-6-hydroxy-3-cyclohexene-1-carboxylate. Isochorismate + 2-Oxoglutarate <=> 2-Succinyl-5-enolpyruvyl-6-hydroxy-3-cyclohexene-1-carboxylate + CO2 (R08165, EC 2.2.1.9). Catalysed by 2-succinyl-5-enolpyruvyl-6-hydroxy-3-cyclohexene-1-carboxylate synthase: C5O27_22180.
Step 3: 2-Succinyl-5-enolpyruvyl-6-hydroxy-3-cyclohexene-1-carboxylate => (1R,6R)-6-Hydroxy-2-succinylcyclohexa-2,4-diene-1-carboxylate. Reaction R08166. No gene is listed for this step.
Step 4: (1R,6R)-6-Hydroxy-2-succinylcyclohexa-2,4-diene-1-carboxylate => 2-Succinylbenzoate. Reaction R04031. No gene is listed for this step.
Step 5: 2-Succinylbenzoate => 2-Succinylbenzoyl-CoA. ATP + 2-Succinylbenzoate + CoA <=> AMP + Diphosphate + 2-Succinylbenzoyl-CoA (R04030, EC 6.2.1.26). Catalysed by o-succinylbenzoate---CoA ligase: C5O27_22375.
Step 6: 2-Succinylbenzoyl-CoA <=> 1,4-Dihydroxy-2-naphthoyl-CoA. 2-Succinylbenzoyl-CoA <=> 1,4-Dihydroxy-2-naphthoyl-CoA + H2O (R07263, EC 4.1.3.36). Catalysed by naphthoate synthase: C5O27_22235, C5O27_17795.
Step 7: 1,4-Dihydroxy-2-naphthoyl-CoA => 1,4-Dihydroxy-2-naphthoate. 1,4-Dihydroxy-2-naphthoyl-CoA + H2O <=> 1,4-Dihydroxy-2-naphthoate + CoA (R07262, EC 3.1.2.28). Catalysed by 1,4-dihydroxy-2-naphthoyl-CoA hydrolase: C5O27_16765.
Step 8: 1,4-Dihydroxy-2-naphthoate + all-trans-Polyprenyl diphosphate => Demethylmenaquinol. all-trans-Polyprenyl diphosphate + 1,4-Dihydroxy-2-naphthoate <=> Demethylmenaquinol + Diphosphate + CO2 (R10757, EC 2.5.1.74). Catalysed by 1,4-dihydroxy-2-naphthoate polyprenyltransferase: C5O27_22385.
Step 9: Demethylmenaquinol => Menaquinol. Demethylmenaquinol + S-Adenosyl-L-methionine <=> Menaquinol + S-Adenosyl-L-homocysteine (R09736, EC 2.1.1.163). Catalysed by demethylmenaquinone methyltransferase / 2-methoxy-6-polyprenyl-1,4-benzoquinol methylase: C5O27_22160.

[Further reactions]
2-Methoxy-6-all-trans-polyprenyl-1,4-benzoquinol => 5-Methoxy-2-methyl-3-(all-trans-polyprenyl)benzene-1,4-diol. S-Adenosyl-L-methionine + 2-Methoxy-6-all-trans-polyprenyl-1,4-benzoquinol <=> S-Adenosyl-L-homocysteine + 5-Methoxy-2-methyl-3-(all-trans-polyprenyl)benzene-1,4-diol (R09737, EC 2.1.1.201). Catalysed by demethylmenaquinone methyltransferase / 2-methoxy-6-polyprenyl-1,4-benzoquinol methylase: C5O27_22160.
Phylloquinone => Phylloquinol. Phylloquinone + NADH + H+ <=> Phylloquinol + NAD+ (R03816, EC 1.6.5.2). Catalysed by NAD(P)H dehydrogenase (quinone): C5O27_04420; NAD(P)H dehydrogenase (quinone): C5O27_11925.
Menaquinone => Menaquinol. Menaquinone + H+ + NADH <=> Menaquinol + NAD+ (R02964, EC 1.6.5.2). Catalysed by NAD(P)H dehydrogenase (quinone): C5O27_04420; NAD(P)H dehydrogenase (quinone): C5O27_11925.
2-Polyprenyl-6-methoxy-1,4-benzoquinone + S-Adenosyl-L-methionine <=> 2-Polyprenyl-3-methyl-6-methoxy-1,4-benzoquinone + S-Adenosyl-L-homocysteine (R08774). Catalysed by demethylmenaquinone methyltransferase / 2-methoxy-6-polyprenyl-1,4-benzoquinol methylase: C5O27_22160.
